Pathway: Homologous recombination - Sphingobacterium bambusae
KEGG pathway sbam03440
Organism: Sphingobacterium bambusae (Prokaryotes > Bacteria > Bacteroidota > Sphingobacterium)
The steps and any description are KEGG's general ones. This genome's genes are matched to them by orthology.
Only part of this genome's gene assignments is listed here.
Class: Genetic Information Processing > Replication and repair

Genes:
pnp (SCB77_08245): polyribonucleotide nucleotidyltransferase [K00962; EC 2.7.7.8]
ruvC (SCB77_14885): crossover junction endodeoxyribonuclease RuvC [K01159; EC 3.1.21.10]
dnaB (SCB77_17890): replicative DNA helicase [K02314; EC 5.6.2.3]
dnaG (SCB77_08930): DNA primase [K02316; EC 2.7.7.101]
polA (SCB77_12400): DNA polymerase I [K02335; EC 2.7.7.7]
dnaE (SCB77_00480): DNA polymerase III subunit alpha [K02337; EC 2.7.7.7]
dnaE (SCB77_21155): DNA polymerase III subunit alpha [K02337; EC 2.7.7.7]
dnaN (SCB77_11595): DNA polymerase III subunit beta [K02338; EC 2.7.7.7]
holA (SCB77_06135): DNA polymerase III subunit delta [K02340; EC 2.7.7.7]
SCB77_12810: 3'-5' exonuclease [K02342; EC 2.7.7.7]
ssb (SCB77_13875): single-stranded DNA-binding protein [K03111]
sbcD (SCB77_05045): DNA repair protein SbcD/Mre11 [K03547]
ruvB (SCB77_22420): holliday junction DNA helicase RuvB [K03551; EC 5.6.2.4]
recA (SCB77_14990): recombination protein RecA [K03553]
recO (SCB77_11450): DNA repair protein RecO (recombination protein O) [K03584]
recF (SCB77_07905): DNA replication and repair protein RecF [K03629]
recN (SCB77_06080): DNA repair protein RecN (Recombination protein N) [K03631]
recQ (SCB77_20180): DNA helicase RecQ [K03654; EC 5.6.2.4]
recG (SCB77_12590): ATP-dependent DNA helicase RecG [K03655; EC 5.6.2.4]
priA (SCB77_06880): primosomal protein N' (replication factor Y) (superfamily II helicase) [K04066; EC 5.6.2.4]
recR (SCB77_00155): recombination protein RecR [K06187]
recJ (SCB77_15500): single-stranded-DNA-specific exonuclease [K07462; EC 3.1.-.-]
